Amino acid metabolism > biosynthesis > aspartate family > aspartate-derived amino acids > isoleucine > threonine reactive imine intermediate deaminase (RidA)
Micromonas commoda, MapMan bin assignment (PLAZA 5.0)

Identifier: 4.1.2.2.8.1
Parent bin: Amino acid metabolism > biosynthesis > aspartate family > aspartate-derived amino acids > isoleucine

Genes assigned to this bin (1):
- MCO11G845
